Organism: Mesobacillus campisalis. Proteins placed by automatic annotation (unreviewed entries).

Sub-pathway: XMP from xanthine
Step 1 of 1: xanthine phosphoribosyltransferase (EC 2.4.2.22). Genes: xpt (WQ57_19920, A0A0M2SUR0)
  XMP + diphosphate = xanthine + 5-phospho-alpha-D-ribose 1-diphosphate [RHEA:10800]

Pathway: XMP biosynthesis via salvage pathway (purine metabolism) in Mesobacillus campisalis.
